Pathway: Valine, leucine and isoleucine degradation - Vibrio ruber
KEGG pathway vru00280
Organism: Vibrio ruber (Prokaryotes > Bacteria > other Gammaproteobacteria > Vibrio)
The steps and any description are KEGG's general ones. This genome's genes are matched to them by orthology.
Class: Metabolism > Amino acid metabolism

Reactions:
* L-Leucine <=> 4-Methyl-2-oxopentanoate. L-Leucine + 2-Oxoglutarate <=> 4-Methyl-2-oxopentanoate + L-Glutamate (R01090, EC 2.6.1.42). Catalysed by branched-chain amino acid aminotransferase: RND59_17005, RND59_06020.
* Enzyme N6-(dihydrolipoyl)lysine => Enzyme N6-(lipoyl)lysine. Enzyme N6-(dihydrolipoyl)lysine + NAD+ <=> Enzyme N6-(lipoyl)lysine + NADH + H+ (R07618, EC 1.8.1.4). Catalysed by dihydrolipoyl dehydrogenase: lpdA (RND59_03365).
* 2-Methylbut-2-enoyl-CoA => (2S,3S)-3-Hydroxy-2-methylbutanoyl-CoA. (2S,3S)-3-Hydroxy-2-methylbutanoyl-CoA <=> 2-Methylbut-2-enoyl-CoA + H2O (R04204, EC 4.2.1.17). Catalysed by 3-hydroxyacyl-CoA dehydrogenase / enoyl-CoA hydratase / 3-hydroxybutyryl-CoA epimerase: fadJ (RND59_00970); 3-hydroxyacyl-CoA dehydrogenase / enoyl-CoA hydratase / 3-hydroxybutyryl-CoA epimerase / enoyl-CoA isomerase: fadB (RND59_06285).
* (2S,3S)-3-Hydroxy-2-methylbutanoyl-CoA <=> 2-Methylacetoacetyl-CoA. (2S,3S)-3-Hydroxy-2-methylbutanoyl-CoA + NAD+ <=> 2-Methylacetoacetyl-CoA + NADH + H+ (R04203, EC 1.1.1.35). Catalysed by 3-hydroxyacyl-CoA dehydrogenase / enoyl-CoA hydratase / 3-hydroxybutyryl-CoA epimerase: fadJ; 3-hydroxyacyl-CoA dehydrogenase / enoyl-CoA hydratase / 3-hydroxybutyryl-CoA epimerase / enoyl-CoA isomerase: fadB.
* 2-Methylacetoacetyl-CoA => Propanoyl-CoA + Acetyl-CoA. Propanoyl-CoA + Acetyl-CoA <=> CoA + 2-Methylacetoacetyl-CoA (R00927, EC 2.3.1.16). Catalysed by acetyl-CoA acyltransferase: fadI (RND59_00975), fadA (RND59_06280).
* Acetyl-CoA <=> Acetoacetyl-CoA. 2 Acetyl-CoA <=> CoA + Acetoacetyl-CoA (R00238, EC 2.3.1.16, 2.3.1.9). Catalysed by acetyl-CoA C-acetyltransferase: RND59_18835, RND59_20535; acetyl-CoA acyltransferase: fadI, fadA.
* 2-Methylprop-2-enoyl-CoA => (S)-3-Hydroxyisobutyryl-CoA. 2-Methylprop-2-enoyl-CoA + H2O <=> (S)-3-Hydroxyisobutyryl-CoA (R04224, EC 4.2.1.17). Catalysed by 3-hydroxyacyl-CoA dehydrogenase / enoyl-CoA hydratase / 3-hydroxybutyryl-CoA epimerase: fadJ; 3-hydroxyacyl-CoA dehydrogenase / enoyl-CoA hydratase / 3-hydroxybutyryl-CoA epimerase / enoyl-CoA isomerase: fadB.
* (S)-3-Hydroxyisobutyrate <=> (S)-Methylmalonate semialdehyde. (S)-3-Hydroxyisobutyrate + NAD+ <=> (S)-Methylmalonate semialdehyde + NADH + H+ (R05066, EC 1.1.1.31). Catalysed by 3-hydroxyisobutyrate dehydrogenase: RND59_11930.
* (S)-Methylmalonate semialdehyde => Methylmalonate. (S)-Methylmalonate semialdehyde + NAD+ + H2O <=> Methylmalonate + NADH + H+ (R03869, EC 1.2.1.3). Catalysed by aldehyde dehydrogenase (NAD+): RND59_09550.
* 3-Methylcrotonyl-CoA <=> 3-Hydroxyisovaleryl-CoA. 3-Hydroxyisovaleryl-CoA <=> 3-Methylcrotonyl-CoA + H2O (R04137, EC 4.2.1.17). Catalysed by 3-hydroxyacyl-CoA dehydrogenase / enoyl-CoA hydratase / 3-hydroxybutyryl-CoA epimerase: fadJ; 3-hydroxyacyl-CoA dehydrogenase / enoyl-CoA hydratase / 3-hydroxybutyryl-CoA epimerase / enoyl-CoA isomerase: fadB.
* Acetoacetate => Acetoacetyl-CoA. ATP + Acetoacetate + CoA <=> AMP + Diphosphate + Acetoacetyl-CoA (R01357, EC 6.2.1.16). Catalysed by acetoacetyl-CoA synthetase: RND59_17255.
* L-Valine <=> 3-Methyl-2-oxobutanoic acid. L-Valine + 2-Oxoglutarate <=> 3-Methyl-2-oxobutanoic acid + L-Glutamate (R01214, EC 2.6.1.42). Catalysed by branched-chain amino acid aminotransferase: RND59_17005, RND59_06020.
* L-Isoleucine <=> (S)-3-Methyl-2-oxopentanoic acid. L-Isoleucine + 2-Oxoglutarate <=> (S)-3-Methyl-2-oxopentanoic acid + L-Glutamate (R02199, EC 2.6.1.42). Catalysed by branched-chain amino acid aminotransferase: RND59_17005, RND59_06020.
* L-3-Aminoisobutanoate <=> (S)-Methylmalonate semialdehyde. L-3-Aminoisobutanoate + 2-Oxoglutarate <=> (S)-Methylmalonate semialdehyde + L-Glutamate (R04188, EC 2.6.1.22). Catalysed by 4-aminobutyrate aminotransferase / (S)-3-amino-2-methylpropionate transaminase / 5-aminovalerate transaminase: gabT (RND59_03740).
